Path2Models BMID000000141736: beta-Alanine metabolism
Organism: Sclerotinia sclerotiorum (strain ATCC 18683 / 1980 / Ss-1)
12 reactions and 15 genes.
The model assigns no subsystems; reactions are grouped by the KEGG pathway of their KEGG reaction, so a group may be only a fragment of its pathway. Arrows are two-way because the pipeline did not curate directions.

reaction | equation | compartment | EC | gene rule | PMID
S-adenosylmethioninamine:spermidine 3-aminopropyltransferase | H(+) + 5'-S-methyl-5'-thioadenosine + spermine(4+) <=> spermidine(3+) + S-adenosylmethioninaminium | intracellular | 2.5.1.16, 2.5.1.22 | SS1G_10282 | -
Propanoyl-CoA:(acceptor) 2,3-oxidoreductase | H(+) + propionyl-CoA(4-) + FAD <=> H(+) + FADH2 + acryloyl-CoA(4-) | intracellular | 1.3.8.7, 1.3.99.3 | SS1G_01952 or SS1G_08821 | -
3-Hydroxypropionyl-CoA hydro-lyase | H2O + acryloyl-CoA(4-) <=> 3-hydroxypropanoyl-CoA(4-) | intracellular | 4.2.1.116, 4.2.1.17 | SS1G_00237 | -
R03158 | H(+) + CoA + 3-hydroxypropanoate <=> 3-hydroxypropanoyl-CoA(4-) + H2O | intracellular | 3.1.2.4 | SS1G_03253 | -
(R)-Pantoate:beta-alanine ligase (AMP-forming) | H(+) + diphosphate(3-) + AMP + (R)-pantothenate <=> beta-alanine zwitterion + ATP + (R)-pantoate | intracellular | 6.3.2.1 | SS1G_14040 | -
beta-alanine:2-oxoglutarate aminotransferase | 3-oxopropanoate + L-glutamate <=> beta-alanine zwitterion + 2-oxoglutarate | intracellular | 2.6.1.19, 2.6.1.55 | SS1G_07083 | -
L-aspartate 1-carboxy-lyase (beta-alanine-forming) | H(+) + L-aspartate(1-) <=> CO(2) + beta-alanine zwitterion | intracellular | 4.1.1.11, 4.1.1.15 | SS1G_00795 or SS1G_05050 or SS1G_11735 | -
3-aminopropanal:NAD+ oxidoreductase | H2O + 3-ammoniopropanal + NAD(+) <=> 2 H(+) + NADH(2-) + beta-alanine zwitterion | intracellular | 1.2.1.-, 1.2.1.19, 1.2.1.3, 1.2.1.5, 1.2.1.8 | SS1G_00782 | -
L-Alanine:3-oxopropanoate aminotransferase | 3-oxopropanoate + L-alanine zwitterion <=> beta-alanine zwitterion + pyruvate | intracellular | 2.6.1.18 | SS1G_07083 | -
3-Oxopropanoate:NAD+ oxidoreductase (decarboxylating, CoA-acetylating) | CoA + 3-oxopropanoate + NAD(+) <=> NADH(2-) + CO(2) + acetyl-CoA(4-) | intracellular | 1.2.1.-, 1.2.1.18, 1.2.1.27 | SS1G_04782 | -
3-Oxopropanoate:NADP+ oxidoreductase (decarboxylating, CoA-acetylating) | CO(2) + acetyl-CoA(4-) + NADPH <=> CoA + 3-oxopropanoate + NADP(+) | intracellular | 1.2.1.-, 1.2.1.18 | SS1G_04782 | -
primary-amine oxidase | H2O + propane-1,3-diamine + dioxygen <=> NH4(+) + hydrogen peroxide + 3-ammoniopropanal | intracellular | 1.4.3.21, 1.4.3.22, 1.4.3.6 | SS1G_04591 or SS1G_11146 or SS1G_12311 | -

Genes: SS1G_10282, SS1G_01952, SS1G_08821, SS1G_00237, SS1G_03253, SS1G_04782, SS1G_07083, SS1G_14040, SS1G_00795, SS1G_05050, SS1G_11735, SS1G_04591, SS1G_11146, SS1G_12311, SS1G_00782